Glycerophospholipid metabolism in Hansschlegelia zhihuaiae

Class: Membrane lipid metabolism. Proteins placed by automatic annotation (unreviewed entries).

Member: glycerol-3-phosphate dehydrogenase [NAD(P)(+)] (EC 1.1.1.94); glycerol-3-phosphate dehydrogenase (NAD(+)) (EC 1.1.1.8). Genes: gpsA (EK403_08735, A0A4V1KJC1)
  sn-glycerol 3-phosphate + NAD(+) = dihydroxyacetone phosphate + NADH + H(+) [RHEA:11092]
  sn-glycerol 3-phosphate + NADP(+) = dihydroxyacetone phosphate + NADPH + H(+) [RHEA:11096]
